Organism: Hymenobacter metallicola. Proteins placed by automatic annotation (unreviewed entries).

Sub-pathway: spermidine from putrescine
Step 1 of 1: spermidine synthase (EC 2.5.1.16). Genes: speE (E5K02_08900, A0A4Z0QIL4)
  S-adenosyl 3-(methylsulfanyl)propylamine + putrescine = S-methyl-5'-thioadenosine + spermidine + H(+) [RHEA:12721]

Pathway: spermidine biosynthesis (amine and polyamine biosynthesis) in Hymenobacter metallicola.
